Pathway: Ribosome - Zerene cesonia (dogface butterfly)
KEGG pathway zce03010
Organism: Zerene cesonia (dogface butterfly) (Eukaryotes > Animals > Insects > Lepidoptera)
Projected from a reference pathway through KEGG orthologs, so not all of it need apply to this organism.
Class: Genetic Information Processing > Translation

[Genes]
  119828870: 5S ribosomal RNA [K01981]
  119828871: 5S ribosomal RNA [K01981]
  119829205: 5S ribosomal RNA [K01981]
  119829206: 5S ribosomal RNA [K01981]
  119829207: 5S ribosomal RNA [K01981]
  119829208: 5S ribosomal RNA [K01981]
  119829209: 5S ribosomal RNA [K01981]
  119829213: 5S ribosomal RNA [K01981]
  119829214: 5S ribosomal RNA [K01981]
  119829216: 5S ribosomal RNA [K01981]
  119829217: 5S ribosomal RNA [K01981]
  119829819: 5S ribosomal RNA [K01981]
  119829820: 5S ribosomal RNA [K01981]
  119831587: 5S ribosomal RNA [K01981]
  119832104: 5S ribosomal RNA [K01981]
  119832108: 5S ribosomal RNA [K01981]
  119832109: 5S ribosomal RNA [K01981]
  119832216: 5S ribosomal RNA [K01981]
  119832222: 5S ribosomal RNA [K01981]
  119832225: 5S ribosomal RNA [K01981]
  119833700: 5S ribosomal RNA [K01981]
  119834144: 5S ribosomal RNA [K01981]
  119834145: 5S ribosomal RNA [K01981]
  119834146: 5S ribosomal RNA [K01981]
  119836554: 5S ribosomal RNA [K01981]
  119836835: 5S ribosomal RNA [K01981]
  119836837: 5S ribosomal RNA [K01981]
  119836838: 5S ribosomal RNA [K01981]
  119836839: 5S ribosomal RNA [K01981]
  119836843: 5S ribosomal RNA [K01981]
  119836844: 5S ribosomal RNA [K01981]
  119836845: 5S ribosomal RNA [K01981]
  119836846: 5S ribosomal RNA [K01981]
  119837719: 5S ribosomal RNA [K01981]
  119837720: 5S ribosomal RNA [K01981]
  119838042: 5S ribosomal RNA [K01981]
  119838422: 5S ribosomal RNA [K01981]
  119838423: 5S ribosomal RNA [K01981]
  119839520: 5S ribosomal RNA [K01981]
  119839814: 5S ribosomal RNA [K01981]
  119839815: 5S ribosomal RNA [K01981]
  119839816: 5S ribosomal RNA [K01981]
  119839817: 5S ribosomal RNA [K01981]
  119839818: 5S ribosomal RNA [K01981]
  119839819: 5S ribosomal RNA [K01981]
  119839820: 5S ribosomal RNA [K01981]
  119839821: 5S ribosomal RNA [K01981]
  119839822: 5S ribosomal RNA [K01981]
  119839823: 5S ribosomal RNA [K01981]
  119839826: 5S ribosomal RNA [K01981]
  119839827: 5S ribosomal RNA [K01981]
  119839828: 5S ribosomal RNA [K01981]
  119839829: 5S ribosomal RNA [K01981]
  119839830: 5S ribosomal RNA [K01981]
  119839831: 5S ribosomal RNA [K01981]
  119839832: 5S ribosomal RNA [K01981]
  119839833: 5S ribosomal RNA [K01981]
  119839834: 5S ribosomal RNA [K01981]
  119839835: 5S ribosomal RNA [K01981]
  sta (119832247): 40S ribosomal protein SA [K02998]
  RpS2 (119833250): 40S ribosomal protein S2 [K02981]
  RpS3A (119838109): 40S ribosomal protein S3a [K02984]
  RpS4 (119831115): 40S ribosomal protein S4 isoform X1 [K02987]
  RpS5 (119829898): 40S ribosomal protein S5 [K02989]
  RpS6 (119839554): 40S ribosomal protein S6 [K02991]
  RpS7 (119836933): 40S ribosomal protein S7 [K02993]
  119830048: 40S ribosomal protein S8 [K02995]
  119830052: 40S ribosomal protein S8 [K02995]
  RpS9 (119831694): 40S ribosomal protein S9 [K02997]
  RpS10b (119833687): 40S ribosomal protein S10 [K02947]
  RpS11 (119836665): 40S ribosomal protein S11 isoform X1 [K02949]
  RpS12 (119836909): 40S ribosomal protein S12 [K02951]
  RpS13 (119833889): 40S ribosomal protein S13 [K02953]
  RpS14 (119840423): 40S ribosomal protein S14 [K02955]
  RpS16 (119837383): 40S ribosomal protein S16 [K02960]
  RpS17 (119839631): 40S ribosomal protein S17 [K02962]
  RpS18 (119828549): 40S ribosomal protein S18 [K02964]
  RpS19a (119832906): 40S ribosomal protein S19a [K02966]
  RpS20 (119837001): 40S ribosomal protein S20 [K02969]
  RpS21 (119839388): 40S ribosomal protein S21 [K02971]
  RpS23 (119830065): 40S ribosomal protein S23 [K02973]
  RpS24 (119832375): 40S ribosomal protein S24 [K02974]
  RpS25 (119828487): 40S ribosomal protein S25 [K02975]
  119840106: 40S ribosomal protein S26 [K02976]
  119840121: 40S ribosomal protein S26 [K02976]
  RpS27 (119829042): 40S ribosomal protein S27 [K02978]
  RpS27A (119833941): ubiquitin-40S ribosomal protein S27a [K02977]
  RpS28b (119828267): 40S ribosomal protein S28 [K02979]
  RpS29 (119828683): 40S ribosomal protein S29 [K02980]
  RpS30 (119833925): uncharacterized protein LOC119833925 [K02983]
  Rack1 (119839921): guanine nucleotide-binding protein subunit beta-like protein [K14753]
  mRpS5 (119828415): 28S ribosomal protein S5, mitochondrial [K02988]
  mRpS6 (119833272): probable 28S ribosomal protein S6, mitochondrial [K02990]
  mRpS7 (119832288): 28S ribosomal protein S7, mitochondrial [K02992]
  mRpS9 (119831667): 28S ribosomal protein S9, mitochondrial [K02996]
  mRpS10 (119837799): 28S ribosomal protein S10, mitochondrial [K02946]
  mRpS11 (119829611): 28S ribosomal protein S11, mitochondrial [K02948]
  mRpS12 (119832856): 40S ribosomal protein S12, mitochondrial [K02950]
  mRpS14 (119830025): 28S ribosomal protein S14, mitochondrial [K02954]
  bonsai (119836211): 28S ribosomal protein S15, mitochondrial [K02956]
  mRpS16 (119836710): probable 28S ribosomal protein S16, mitochondrial [K02959]
  mRpS17 (119831695): 28S ribosomal protein S17, mitochondrial [K02961]
  mRpS18C (119837800): 28S ribosomal protein S18c, mitochondrial [K02963]
  mRpS18A (119838666): 28S ribosomal protein S18a, mitochondrial [K02963]
  mRpS21 (119834527): 28S ribosomal protein S21, mitochondrial [K02970]
  mRpS18B (119840720): 28S ribosomal protein S18b, mitochondrial [K16174]
  mRpS22 (119835277): 28S ribosomal protein S22, mitochondrial [K17401]
  mRpS24 (119837050): 28S ribosomal protein S24, mitochondrial [K17403]
  mRpS25 (119837789): probable 28S ribosomal protein S25, mitochondrial [K17404]
  mRpS26 (119839101): probable 28S ribosomal protein S26, mitochondrial [K17405]
  119833318: 28S ribosomal protein S27, mitochondrial [K17406]
  mRpS28 (119829480): 28S ribosomal protein S28, mitochondrial [K17407]
  mRpS29 (119829527): 28S ribosomal protein S29, mitochondrial [K17408]
  mRpS30 (119839643): 28S ribosomal protein S30, mitochondrial [K17409]
  mRpS31 (119829438): 28S ribosomal protein S31, mitochondrial [K17410]
  mRpS33 (119832307): 28S ribosomal protein S33, mitochondrial [K17411]
  mRpS34 (119828262): uncharacterized protein LOC119828262 [K17412]
  119840829: uncharacterized protein LOC119840829 [K17412]
  mRpS35 (119838587): 28S ribosomal protein S35, mitochondrial [K17413]
  119830718: uncharacterized protein LOC119830718 [K17414]
  119831736: uncharacterized protein LOC119831736 [K27290]
  119839191: uncharacterized protein LOC119839191 [K16830]
  119833519: protein PTCD3 homolog, mitochondrial isoform X1 [K17659]
  RpL3 (119832285): 60S ribosomal protein L3 [K02925]
  RpL4 (119838490): 60S ribosomal protein L4 isoform X1 [K02930]
  RpL5 (119829936): 60S ribosomal protein L5 [K02932]
  RpL6 (119833473): 60S ribosomal protein L6 [K02934]
  RpL7 (119836938): 60S ribosomal protein L7 [K02937]
  RpL7A (119830000): 60S ribosomal protein L7a [K02936]
  RpL8 (119829981): 60S ribosomal protein L8 [K02938]
  RpL9 (119834293): 60S ribosomal protein L9 [K02940]
  RpL10 (119834750): 60S ribosomal protein L10 [K02866]
  RpL12 (119831700): 60S ribosomal protein L12 [K02870]
  RpL13 (119829447): 60S ribosomal protein L13 [K02873]
  RpL13A (119839963): 60S ribosomal protein L13a [K02872]
  RpL14 (119840712): 60S ribosomal protein L14 [K02875]
  RpL15 (119836611): 60S ribosomal protein L15 [K02877]
  RpL17 (119839626): 60S ribosomal protein L17 [K02880]
  RpL18A (119833843): 60S ribosomal protein L18a [K02882]
  RpL19 (119829559): 60S ribosomal protein L19 [K02885]
  RpL21 (119833448): 60S ribosomal protein L21 [K02889]
  RpL22 (119832170): 60S ribosomal protein L22-like [K02891]
  RpL23 (119836484): 60S ribosomal protein L23 [K02894]
  RpL23A (119834833): 60S ribosomal protein L23a [K02893]
  RpL24-like (119839667): probable ribosome biogenesis protein RLP24 [K02896]
  119833731: 60S ribosomal protein L26-like [K02898]
  RpL26 (119833787): 60S ribosomal protein L26-like [K02898]
  RpL27 (119838671): 60S ribosomal protein L27 [K02901]
  RpL27A (119833415): 60S ribosomal protein L27a [K02900]
  RpL28 (119837379): 60S ribosomal protein L28 [K02903]
  119832397: 60S ribosomal protein L29-like [K02905]
  119832584: 60S ribosomal protein L29-like [K02905]
  RpL30 (119830207): 60S ribosomal protein L30 [K02908]
  RpL31 (119833457): 60S ribosomal protein L31 [K02910]
  119833497: 60S ribosomal protein L31 [K02910]
  RpL32 (119839025): 60S ribosomal protein L32 [K02912]
  RpL34 (119840038): 60S ribosomal protein L34-like [K02915]
  RpL35 (119828407): 60S ribosomal protein L35 [K02918]
  119829864: 60S ribosomal protein L35a-like [K02917]
  119830213: 60S ribosomal protein L35a-like [K02917]
  RpL36 (119839680): 60S ribosomal protein L36 [K02920]
  RpL37-1 (119831172): 60S ribosomal protein L37 [K02922]
  RpL37A (119840022): 60S ribosomal protein L37a [K02921]
  RpL38 (119832308): 60S ribosomal protein L38 [K02923]
  RpL39 (119833315): 60S ribosomal protein L39 [K02924]
  RpL40 (119834205): ubiquitin-60S ribosomal protein L40 [K02927]
  RpL36A (119834260): 60S ribosomal protein L44 [K02929]
  RpLP0 (119829940): 60S acidic ribosomal protein P0 [K02941]
  RpLP1 (119830026): 60S acidic ribosomal protein P1 [K02942]
  RpLP2 (119836223): 60S acidic ribosomal protein P2 [K02943]
  mRpL1 (119836880): uncharacterized protein LOC119836880 [K02863]
  mRpL2 (119839590): 39S ribosomal protein L2, mitochondrial [K02886]
  mRpL3 (119832117): 39S ribosomal protein L3, mitochondrial [K02906]
  mRpL4 (119834499): 39S ribosomal protein L4, mitochondrial [K02926]
  mRpL9 (119828647): 39S ribosomal protein L9, mitochondrial isoform X1 [K02939]
  mRpL10 (119840919): 39S ribosomal protein L10, mitochondrial [K02864]
  mRpL11 (119828498): 39S ribosomal protein L11, mitochondrial [K02867]
  mRpL12 (119832716): 39S ribosomal protein L12, mitochondrial [K02935]
  mRpL13 (119831763): 39S ribosomal protein L13, mitochondrial [K02871]
  119831786: 39S ribosomal protein L13, mitochondrial-like [K02871]
  mRpL14 (119832868): 39S ribosomal protein L14, mitochondrial [K02874]
  mRpL15 (119839718): 39S ribosomal protein L15, mitochondrial [K02876]
  mRpL16 (119835290): 39S ribosomal protein L16, mitochondrial [K02878]
  mRpL17 (119832841): 39S ribosomal protein L17, mitochondrial [K02879]
  mRpL18 (119835001): 39S ribosomal protein L18, mitochondrial [K02881]
  mRpL19 (119828948): 39S ribosomal protein L19, mitochondrial [K02884]
  mRpL20 (119831434): 39S ribosomal protein L20, mitochondrial [K02887]
  mRpL21 (119834803): 39S ribosomal protein L21, mitochondrial [K02888]
  mRpL22 (119833289): 39S ribosomal protein L22, mitochondrial [K02890]
  mRpL24 (119836677): probable 39S ribosomal protein L24, mitochondrial [K02895]
  mRpL27 (119833319): 39S ribosomal protein L27, mitochondrial [K02899]
  mRpL28 (119833220): 39S ribosomal protein L28, mitochondrial [K02902]
  mRpL30 (119830085): 39S ribosomal protein L30, mitochondrial-like [K02907]
  119830242: 39S ribosomal protein L30, mitochondrial-like [K02907]
  mRpL32 (119838354): 39S ribosomal protein L32, mitochondrial [K02911]
  mRpL33 (119832816): 39S ribosomal protein L33, mitochondrial [K02913]
  mRpL34 (119839636): 39S ribosomal protein L34, mitochondrial [K02914]
  mRpL35 (119837794): 39S ribosomal protein L35, mitochondrial [K02916]
  mRpL37 (119828459): 39S ribosomal protein L37, mitochondrial [K17418]
  mRpL38 (119834226): 39S ribosomal protein L38, mitochondrial [K17419]
  mRpL39 (119836878): 39S ribosomal protein L39, mitochondrial [K17420]
  mRpL40 (119828493): 39S ribosomal protein L40, mitochondrial [K17421]
  mRpL41 (119840264): 39S ribosomal protein L41, mitochondrial [K17422]
  mRpL43 (119838913): 39S ribosomal protein L43, mitochondrial [K17424]
  mRpL44 (119834228): 39S ribosomal protein L44, mitochondrial [K17425; EC 3.1.26.-]
  mRpL45 (119839134): probable 39S ribosomal protein L45, mitochondrial [K17426]
  mRpL46 (119834343): 39S ribosomal protein L46, mitochondrial [K17427]
  mRpL47 (119831386): 39S ribosomal protein L47, mitochondrial [K17428]
  mRpL48 (119834645): uncharacterized protein LOC119834645 [K17429]
  mRpL49 (119833099): probable 39S ribosomal protein L49, mitochondrial [K17430]
  mRpL50 (119835027): 39S ribosomal protein L50, mitochondrial [K17431]
  119830080: 39S ribosomal protein L51, mitochondrial-like [K17432]
  119830104: 39S ribosomal protein L51, mitochondrial-like [K17432]
  mRpL52 (119840837): 39S ribosomal protein L52, mitochondrial [K17433]
  mRpL53 (119829444): 39S ribosomal protein L53, mitochondrial [K17434]
  mRpL54 (119836643): 39S ribosomal protein L54, mitochondrial [K17435]
  mRpL55 (119831154): 39S ribosomal protein L55, mitochondrial [K17436]
  119832640: peptidyl-tRNA hydrolase ICT1, mitochondrial [K15033; EC 3.1.1.29]
  CRIF (119833270): growth arrest and DNA damage-inducible proteins-interacting protein 1 [K29077]
